iCEL1273 (Mouse-GEM): Nitrogen metabolism
Organism: Caenorhabditis elegans
3 reactions and 8 genes.

- H2O + CO2 <=> H+ + Bicarbonate in the cytosol. carbonate hydro-lyase (carbon-dioxide-forming), encoded by ((bca-1 or bca-2) or cah-4 or (cah-3 or cah-5 or cah-6)) or (cah-1 or cah-2). GENE_LIST: cah-2; bca-1; bca-2; cah-1; cah-6; cah-4; cah-5; cah-3
Equation: [c] : co2 + h2o = h + hco3
- CO2 + H2O <=> H+ + Bicarbonate in the mitochondria. carbonate hydro-lyase (carbon-dioxide-forming), encoded by bca-1 or cah-4. GENE_LIST: bca-1; cah-4
Equation: [m] : co2 + h2o = h + hco3
- CO2 + H2O <=> H+ + Bicarbonate in the extracellular. carbonate hydro-lyase (carbon-dioxide-forming), encoded by cah-5. GENE_LIST: cah-5
Equation: [e] : co2 + h2o = h + hco3